MapMan bin: RNA biosynthesis > RNA polymerase I-dependent transcription > CCG-interacting transcriptional regulator (CBP)
Species: Dioscorea dumetorum
Database: MapMan bin assignment (PLAZA 5.0)
Identifier: 15.2.4
Parent bin: RNA biosynthesis > RNA polymerase I-dependent transcription

Genes assigned to this bin (2):
- DDU389G0049
- DDU693G0113
